Pyridoxamine anabolism

Organism: Rosa chinensis
Source: Plant Reactome R-RCH-1119303

Inferred computationally, by protein orthology, from the curated rice pathway; names of forms and residue numbers follow that pathway's proteins.

Part of: Cofactor biosyntheses

Steps:

(1) Pyridoxal kinase
Equation: ATP + PXL -> ADP + PXLP
Compartment: cytosol
Catalyst: LOC112188614, pyridoxal kinase activity (EC 2.7.1.35)
Where:
  PXL = pyridoxal
  PXLP = pyridoxal 5'-phosphate(2-)

Genes (1): LOC112188614